A KEGG organism pathway
Organism: Dyella thiooxydans (Prokaryotes > Bacteria > other Gammaproteobacteria > Dyella)
The steps and any description are KEGG's general ones. This genome's genes are matched to them by orthology.

Reaction sequence 1 (genes listed for only part of it)
1. Pyruvate => (R)-2-Methylmalate. Reaction R07399. No gene is listed for this step.
2. (R)-2-Methylmalate <=> 2-Methylmaleate. (R)-2-Methylmalate <=> 2-Methylmaleate + H2O (R03896, EC 4.2.1.35). Catalysed by 3-isopropylmalate/(R)-2-methylmalate dehydratase large subunit: ATSB10_31220; 3-isopropylmalate/(R)-2-methylmalate dehydratase small subunit: ATSB10_31210.
3. 2-Methylmaleate <=> D-erythro-3-Methylmalate. 2-Methylmaleate + H2O <=> D-erythro-3-Methylmalate (R03898, EC 4.2.1.35). Catalysed by 3-isopropylmalate/(R)-2-methylmalate dehydratase large subunit: ATSB10_31220; 3-isopropylmalate/(R)-2-methylmalate dehydratase small subunit: ATSB10_31210.
4. D-erythro-3-Methylmalate <=> 2-Oxobutanoate. 2-Oxobutanoate + CO2 + NADH + H+ <=> D-erythro-3-Methylmalate + NAD+ (R00994, EC 1.1.1.85). Catalysed by 3-isopropylmalate dehydrogenase: ATSB10_31200.

Further reactions
  Pyruvate => (S)-2-Acetolactate. (S)-2-Acetolactate + CO2 <=> 2 Pyruvate (R00226, EC 2.2.1.6). Catalysed by acetolactate synthase I/II/III large subunit: ATSB10_10130, ATSB10_31170; acetolactate synthase I/III small subunit: ATSB10_31160.
  Itaconate <=> Itaconyl-CoA. ATP + Itaconate + CoA <=> ADP + Orthophosphate + Itaconyl-CoA (R02404, EC 6.2.1.5). Catalysed by succinyl-CoA synthetase alpha subunit: ATSB10_22390; succinyl-CoA synthetase beta subunit: ATSB10_22400.

Name of this pathway: C5-Branched dibasic acid metabolism - Dyella thiooxydans
KEGG pathway dtx00660
Class: Metabolism > Carbohydrate metabolism
